# Lymantria xylina MNPV

Carbohydrate-active enzymes of this genome, by CAZy family (locus or protein name [GenBank protein]).
Taxonomy ID: 745177
Lineage: Viruses; Viruses incertae sedis; Naldaviricetes; Lefavirales; Baculoviridae; Alphabaculovirus; unclassified Alphabaculovirus
Glycoside Hydrolases (GH) in 1 proteins; GlycosylTransferases (GT) in 1 proteins; Polysaccharide Lyases (PL) in 1 proteins; Auxiliary Activitys (AA) in 1 proteins; Carbohydrate-Binding Modules (CBM) in 3 proteins

GH18
  chitinase [ADD73775.1]
GT1
  ecysteroid UDP-glucosyltransferase (EgT) [ADD73841.1]
PL23
  LxMNPV_gp125 [ADD73834.1]
AA10
  GP37 (Gp37) [ADD73773.1]
CBM14
  ORF14 [ADD73723.1]
  P95 (P95) [ADD73796.1]
  ORF27 [ADD73736.1]